Monobactam biosynthesis - Stutzerimonas chloritidismutans
KEGG pathway pchl00261
Organism: Stutzerimonas chloritidismutans (Prokaryotes > Bacteria > other Gammaproteobacteria > Stutzerimonas)
Derived from the reference map by orthology, which does not show that the pathway is active here.
Only part of this genome's gene assignments is listed here.
Class: Metabolism > Biosynthesis of other secondary metabolites

[Reactions]
L-Aspartate => 4-Phospho-L-aspartate. ATP + L-Aspartate <=> ADP + 4-Phospho-L-aspartate (R00480, EC 2.7.2.4). Catalysed by aspartate kinase: LLJ08_19555.
Sulfate => Adenylyl sulfate. ATP + Sulfate <=> Diphosphate + Adenylyl sulfate (R00529, EC 2.7.7.4). Catalysed by bifunctional enzyme CysN/CysC: cysN (LLJ08_15925); sulfate adenylyltransferase subunit 2: cysD (LLJ08_15930).
Pyruvate + L-Aspartate 4-semialdehyde => (2S,4S)-4-Hydroxy-2,3,4,5-tetrahydrodipicolinate. L-Aspartate 4-semialdehyde + Pyruvate <=> (2S,4S)-4-Hydroxy-2,3,4,5-tetrahydrodipicolinate + H2O (R10147, EC 4.3.3.7). Catalysed by 4-hydroxy-tetrahydrodipicolinate synthase: dapA (LLJ08_06735).
(2S,4S)-4-Hydroxy-2,3,4,5-tetrahydrodipicolinate => 2,3,4,5-Tetrahydrodipicolinate. 2,3,4,5-Tetrahydrodipicolinate + NAD+ + H2O <=> (2S,4S)-4-Hydroxy-2,3,4,5-tetrahydrodipicolinate + NADH + H+ (R04198, EC 1.17.1.8). Catalysed by 4-hydroxy-tetrahydrodipicolinate reductase: dapB (LLJ08_03960).
(2S,4S)-4-Hydroxy-2,3,4,5-tetrahydrodipicolinate => 2,3,4,5-Tetrahydrodipicolinate. 2,3,4,5-Tetrahydrodipicolinate + NADP+ + H2O <=> (2S,4S)-4-Hydroxy-2,3,4,5-tetrahydrodipicolinate + NADPH + H+ (R04199, EC 1.17.1.8). Catalysed by 4-hydroxy-tetrahydrodipicolinate reductase: dapB.

[Other genes on the map]
asd (LLJ08_12390): aspartate-semialdehyde dehydrogenase [K00133; EC 1.2.1.11]
